Organism: Ramlibacter tataouinensis TTB310. Proteins placed by automatic annotation (unreviewed entries).

Sub-pathway: alpha-ribazole from 5,6-dimethylbenzimidazole
Step 1 of 2: nicotinate-nucleotide--dimethylbenzimidazole phosphoribosyltransferase (EC 2.4.2.21). Genes: cobT (Rta_16460, F5Y652)
  5,6-dimethylbenzimidazole + nicotinate beta-D-ribonucleotide = alpha-ribazole 5'-phosphate + nicotinate + H(+) [RHEA:11196]

Pathway: alpha-ribazole biosynthesis (nucleoside biosynthesis) in Ramlibacter tataouinensis TTB310.
